Molybdopterin biosynthesis in Methylocucumis oryzae

Class: Cofactor biosynthesis. Proteins placed by automatic annotation (unreviewed entries).

Member: molybdopterin molybdotransferase (EC 2.10.1.1). Genes: VZ94_08695 (A0A0F3IMQ6)
  adenylyl-molybdopterin + molybdate = Mo-molybdopterin + AMP + H(+) [RHEA:35047]
Member: GTP 3',8-cyclase (EC 4.1.99.22). Genes: moaA (VZ94_11665, A0A0F3II94)
  GTP + AH2 + S-adenosyl-L-methionine = (8S)-3',8-cyclo-7,8-dihydroguanosine 5'-triphosphate + 5'-deoxyadenosine + L-methionine + A + H(+) [RHEA:49576]
Member: cyclic pyranopterin monophosphate synthase (EC 4.6.1.17). Genes: moaC (VZ94_17280, A0A0F3IJ53)
  (8S)-3',8-cyclo-7,8-dihydroguanosine 5'-triphosphate = cyclic pyranopterin phosphate + diphosphate [RHEA:49580]
Other members. Genes: VZ94_19710 (A0A0F3IFC7)
